Lipoprotein biosynthesis (signal peptide cleavage) in Aeromicrobium phoceense

Class: Protein modification. Proteins placed by automatic annotation (unreviewed entries).

Other members. Genes: lspA (H1W00_11790, A0A838XJH9), lspA (H1W00_11555, A0A838XQ17), lspA (H1W00_16005, A0A838XSI7)
